Organism: Trochodendron aralioides
Source: MapMan bin assignment (PLAZA 5.0)

Factor (5):
TAR374G0122, TAR371G1085, TAR629G2009, TAR362G0147, TAR362G0862

Factor (4):
TAR381G1720, TAR629G2957, TAR636G0580, TAR626G1794

MapMan bin: Vesicle trafficking > post-Golgi trafficking > coat protein recruiting > ARF-GTPase guanyl-nucleotide exchange
Identifier: 22.3.2.2
Parent bin: Vesicle trafficking > post-Golgi trafficking > coat protein recruiting
Child terms with annotated genes: Vesicle trafficking > post-Golgi trafficking > coat protein recruiting > ARF-GTPase guanyl-nucleotide exchange > ARF-GEF factor (GBF) (5); Vesicle trafficking > post-Golgi trafficking > coat protein recruiting > ARF-GTPase guanyl-nucleotide exchange > ARF-GEF factor (BIG) (4)
